# Alanine, aspartate and glutamate metabolism - Segatella hominis
KEGG pathway shoi00250
Organism: Segatella hominis (Prokaryotes > Bacteria > Bacteroidota > Segatella)
Genes are placed on KEGG's reference pathway by orthology. The organism may not use every step.
Only part of this genome's gene assignments is listed here.
Class: Metabolism > Amino acid metabolism

[Reactions]
  L-Glutamate <=> Ammonia + 2-Oxoglutarate. L-Glutamate + NADP+ + H2O <=> 2-Oxoglutarate + Ammonia + NADPH + H+ (R00248, EC 1.4.1.13, 1.4.1.4). Catalysed by glutamate dehydrogenase (NADP+): KUA50_004975; glutamate synthase (NADPH) large chain: gltB (KUA50_008965).
  L-Glutamine + 2-Oxoglutarate => L-Glutamate. 2 L-Glutamate + NADP+ <=> L-Glutamine + 2-Oxoglutarate + NADPH + H+ (R00114, EC 1.4.1.13). Catalysed by glutamate synthase (NADPH) large chain: gltB.
  L-Glutamate => L-Glutamine. ATP + L-Glutamate + Ammonia <=> ADP + Orthophosphate + L-Glutamine (R00253, EC 6.3.1.2). Catalysed by glutamine synthetase: KUA50_006860, KUA50_011065.
  L-Glutamine => Ammonia + L-Glutamate. L-Glutamine + H2O <=> L-Glutamate + Ammonia (R00256, EC 6.3.5.5). Catalysed by carbamoyl-phosphate synthase large subunit: carB (KUA50_000605), carB (KUA50_002450); carbamoyl-phosphate synthase small subunit: carA (KUA50_002445).
  L-Glutamine => Carbamoyl phosphate. 2 ATP + L-Glutamine + HCO3- + H2O <=> 2 ADP + Orthophosphate + L-Glutamate + Carbamoyl phosphate (R00575, EC 6.3.5.5). Catalysed by carbamoyl-phosphate synthase large subunit: carB; carbamoyl-phosphate synthase small subunit: carA.
  L-Glutamine => D-Glucosamine 6-phosphate. L-Glutamine + D-Fructose 6-phosphate <=> L-Glutamate + D-Glucosamine 6-phosphate (R00768, EC 2.6.1.16). Catalysed by glutamine---fructose-6-phosphate transaminase (isomerizing): glmS (KUA50_000315), glmS (KUA50_002435).
  Pyruvate => L-Alanine. L-Alanine + NAD+ + H2O <=> Pyruvate + Ammonia + NADH + H+ (R00396, EC 1.4.1.1). Catalysed by alanine dehydrogenase: ald (KUA50_006890).
  L-Aspartate <=> Oxaloacetate. L-Aspartate + 2-Oxoglutarate <=> Oxaloacetate + L-Glutamate (R00355, EC 2.6.1.1). Catalysed by aspartate aminotransferase: KUA50_006755, KUA50_014860.
  L-Aspartate => Oxaloacetate. L-Aspartate + H2O + Oxygen <=> Oxaloacetate + Ammonia + Hydrogen peroxide (R00357, EC 1.4.3.16). Catalysed by L-aspartate oxidase: nadB (KUA50_001350).
  L-Aspartate => L-Asparagine. ATP + L-Aspartate + Ammonia <=> AMP + Diphosphate + L-Asparagine (R00483, EC 6.3.1.1). Catalysed by aspartate--ammonia ligase: asnA (KUA50_007310).
  L-Aspartate <=> L-Asparagine. ATP + L-Aspartate + L-Glutamine + H2O <=> AMP + Diphosphate + L-Asparagine + L-Glutamate (R00578, EC 6.3.5.4). Catalysed by asparagine synthase (glutamine-hydrolysing): asnB (KUA50_008970).
  N6-(1,2-Dicarboxyethyl)-AMP => Fumarate. N6-(1,2-Dicarboxyethyl)-AMP <=> Fumarate + AMP (R01083, EC 4.3.2.2). Catalysed by adenylosuccinate lyase: purB (KUA50_008480).
  L-Aspartate => N-Carbamoyl-L-aspartate. Carbamoyl phosphate + L-Aspartate <=> Orthophosphate + N-Carbamoyl-L-aspartate (R01397, EC 2.1.3.2). Catalysed by aspartate carbamoyltransferase catalytic subunit: pyrB (KUA50_002760); aspartate carbamoyltransferase regulatory subunit: pyrI (KUA50_002755).
  L-Aspartate => N-(L-Arginino)succinate. ATP + L-Citrulline + L-Aspartate <=> AMP + Diphosphate + N-(L-Arginino)succinate (R01954, EC 6.3.4.5). Catalysed by argininosuccinate synthase: KUA50_014060.
  N-(L-Arginino)succinate => Fumarate. N-(L-Arginino)succinate <=> Fumarate + L-Arginine (R01086, EC 4.3.2.1). Catalysed by argininosuccinate lyase: argH (KUA50_010780).
